Receptor: NECTIN4
Organism: Sus scrofa

Ligands in cell-cell communication lists:
NECTIN1 (Nectin-1): listed by ConnectomeDB2025; inferred from the human pair; PMID 11544254, 12011057